L-lysine degradation via saccharopine pathway in Epibacterium ulvae

Class: Amino-acid degradation. Proteins placed by automatic annotation (unreviewed entries).

Sub-pathway: glutaryl-CoA from L-lysine
Step 6 of 6: dihydrolipoyllysine-residue succinyltransferase (EC 2.3.1.61). Genes: SAMN04488118_101223 (A0A1G5PKX9)
  N(6)-[(R)-dihydrolipoyl]-L-lysyl-[protein] + succinyl-CoA = N(6)-[(R)-S(8)-succinyldihydrolipoyl]-L-lysyl-[protein] + CoA [RHEA:15213]
